One subsystem of EMBL GEMs Sphingomonas hengshuiensis WHSC 8, a genome-scale metabolic model of Sphingomonas hengshuiensis WHSC 8: 13 reactions and 20 genes.
The model file names no subsystems; reactions are grouped by the subsystem or pathway that their identifiers have in BiGG, VMH, KEGG or MetaCyc, so a group may be only a fragment of its pathway.

- L-Aspartate + ATP <=> 4-Phospho-L-aspartate + ADP in the cytosol. Aspartate kinase (EC 2.7.2.4), encoded by WP_044330737.1 or WP_044334713.1.
- L-Aspartate 4-semialdehyde + NADP+ + Phosphate <=> 4-Phospho-L-aspartate + H+ + NADPH in the cytosol. Aspartate-semialdehyde dehydrogenase (EC 1.2.1.11), encoded by WP_044331792.1.
- L-Allo-threonine + NADP+ <=> L-2-Amino-3-oxobutanoate + H+ + NADPH in the cytosol. L-allo-threonine dehydrogenase (EC 1.1.1.381), encoded by WP_044334393.1.
- L-Homoserine + NADP+ <=> L-Aspartate 4-semialdehyde + H+ + NADPH in the cytosol. Homoserine dehydrogenase (NADPH) (EC 1.1.1.3), encoded by WP_044333990.1.
- L-Aspartate 4-semialdehyde + Pyruvate => 2,3-Dihydrodipicolinate + H+ + 2 H2O in the cytosol. Dihydrodipicolinate synthase, encoded by WP_044331297.1 or WP_044331411.1 or WP_044335742.1.
- 2,3-Dihydrodipicolinate + H+ + NADPH => NADP+ + 2,3,4,5-Tetrahydrodipicolinate in the cytosol. Dihydrodipicolinate reductase (NADPH) (EC 1.3.1.26), encoded by WP_044330074.1.
- H2O + Succinyl-CoA + 2,3,4,5-Tetrahydrodipicolinate => CoA + N-Succinyl-2-L-amino-6-oxoheptanedioate in the cytosol. Tetrahydrodipicolinate succinylase (EC 2.3.1.117), encoded by WP_044334899.1.
- 2-Oxoglutarate + N-Succinyl-LL-2,6-diaminoheptanedioate <=> L-Glutamate + N-Succinyl-2-L-amino-6-oxoheptanedioate in the cytosol. Succinyldiaminopimelate transaminase (EC 2.6.1.17), encoded by WP_044330189.1 or WP_044331501.1.
- ATP + L-Homoserine => ADP + H+ + O-Phospho-L-homoserine in the cytosol. Homoserine kinase (EC 2.7.1.39), encoded by WP_044330246.1.
- H2O + O-Phospho-L-homoserine => Phosphate + L-Threonine in the cytosol. Threonine synthase (EC 4.2.3.1), encoded by WP_044333803.1.
- H2O + N-Succinyl-LL-2,6-diaminoheptanedioate => LL-2,6-Diaminoheptanedioate + Succinate in the cytosol. Succinyl-diaminopimelate desuccinylase (EC 3.5.1.18), encoded by WP_044330601.1 or WP_044332835.1 or WP_077228873.1.
- LL-2,6-Diaminoheptanedioate <=> Meso-2,6-Diaminoheptanedioate in the cytosol. Diaminopimelate epimerase (EC 5.1.1.7), encoded by WP_044333872.1.
- Meso-2,6-Diaminoheptanedioate + H+ => CO2 + L-Lysine in the cytosol. Diaminopimelate decarboxylase (EC 4.1.1.20), encoded by WP_044332472.1 or WP_044334403.1.

Genes: WP_044331792.1, WP_044330737.1, WP_044334713.1, WP_044334393.1, WP_044332472.1, WP_044334403.1, WP_044333872.1, WP_044330074.1, WP_044331297.1, WP_044331411.1, WP_044335742.1, WP_044333990.1, WP_044330246.1, WP_044330601.1, WP_044332835.1, WP_077228873.1, WP_044330189.1, WP_044331501.1, WP_044334899.1, WP_044333803.1

Subsystem: Threonine and Lysine Metabolism